Protoporphyrin-IX biosynthesis in Spirosoma radiotolerans

Class: Porphyrin-containing compound metabolism. Proteins placed by automatic annotation (unreviewed entries).

Sub-pathway: 5-aminolevulinate from L-glutamyl-tRNA(Glu)
Step 1 of 2: glutamyl-tRNA reductase (EC 1.2.1.70). Genes: hemA (SD10_20035, A0A0E3V8L2)
  (S)-4-amino-5-oxopentanoate + tRNA(Glu) + NADP(+) = L-glutamyl-tRNA(Glu) + NADPH + H(+) [RHEA:12344]
Step 2 of 2: glutamate-1-semialdehyde 2,1-aminomutase (EC 5.4.3.8). Genes: hemL (SD10_12280, A0A0E4A029)
  (S)-4-amino-5-oxopentanoate = 5-aminolevulinate [RHEA:14265]

Sub-pathway: coproporphyrinogen-III from 5-aminolevulinate
Step 1 of 4: porphobilinogen synthase (EC 4.2.1.24). Genes: SD10_25995 (A0A0E3ZZZ6)
  2 5-aminolevulinate = porphobilinogen + 2 H2O + H(+) [RHEA:24064]
Step 4 of 4: uroporphyrinogen decarboxylase (EC 4.1.1.37). Genes: hemE (SD10_03305, A0A0E3VAL9)
  uroporphyrinogen III + 4 H(+) = coproporphyrinogen III + 4 CO2 [RHEA:19865]

Sub-pathway: protoporphyrinogen-IX from coproporphyrinogen-III (AdoMet route)
Step 1 of 1: coproporphyrinogen dehydrogenase (EC 1.3.98.3). Genes: SD10_23685 (A0A0E3V981)
  coproporphyrinogen III + 2 S-adenosyl-L-methionine = protoporphyrinogen IX + 2 5'-deoxyadenosine + 2 L-methionine + 2 CO2 [RHEA:15425]
